A KEGG organism pathway
Organism: Zobellia laminariae (Prokaryotes > Bacteria > Bacteroidota > Zobellia)
Genes are placed on KEGG's reference pathway by orthology. The organism may not use every step.
Only part of this genome's gene assignments is listed here.

## Genes
* Q5W13_11800: acyl-CoA dehydrogenase [K00232; EC 1.3.3.6]
* Q5W13_15940: alanine--glyoxylate aminotransferase family protein [K00830; EC 2.6.1.44, 2.6.1.45, 2.6.1.51]
* Q5W13_06110: mevalonate kinase [K00869; EC 2.7.1.36]
* Q5W13_14250: hydroxymethylglutaryl-CoA lyase [K01640; EC 4.1.3.4]
* Q5W13_07810: superoxide dismutase [K04564; EC 1.15.1.1]
* Q5W13_16550: superoxide dismutase family protein [K04565; EC 1.15.1.1]

Name of this pathway: Peroxisome - Zobellia laminariae
KEGG pathway zla04146
Class: Cellular Processes > Transport and catabolism

Peroxisomes are essential organelles that play a key role in redox signalling and lipid homeostasis. They contribute to many crucial metabolic processes such as fatty acid oxidation, biosynthesis of ether lipids and free radical detoxification. The biogenesis of peroxisomes starts with the early peroxins PEX3, PEX16 and PEX19 and proceeds via several steps. The import of membrane proteins into peroxisomes needs PEX19 for recognition, targeting and insertion via docking at PEX3. Matrix proteins in the cytosol are recognized by peroxisomal targeting signals (PTS) and transported to the docking complex at the peroxisomal membrane. Peroxisomes' deficiencies lead to severe and often fatal inherited peroxisomal disorders (PD). PDs are usually classified in two groups. The first group is disorders of peroxisome biogenesis which include Zellweger syndrome, and the second group is single peroxisomal enzyme deficiencies.
